Organism: Lupinus albus
Source: MapMan bin assignment (PLAZA 5.0)

Genes assigned to this bin (1):
- Lalb_Chr13g0299181

MapMan bin: Vesicle trafficking > Golgi-ER retrograde trafficking > vesicle tethering > COG tethering complex > component COG3
Identifier: 22.2.3.1.3
Parent bin: Vesicle trafficking > Golgi-ER retrograde trafficking > vesicle tethering > COG tethering complex
